Organism: Spirodela polyrhiza
Source: MapMan bin assignment (MapMan store resource 545)

Subgroup 1 (1):
spipo4g0074000

MapMan bin: Protein homeostasis > ubiquitin-proteasome system > ubiquitin-fold protein conjugation > HUB conjugation
Identifier: 19.2.2.4
Parent bin: Protein homeostasis > ubiquitin-proteasome system > ubiquitin-fold protein conjugation
Child terms with annotated genes: Protein homeostasis > ubiquitin-proteasome system > ubiquitin-fold protein conjugation > HUB conjugation > ubiquitin-fold protein (HUB) (1)
